One subsystem of EMBL GEMs Piscicoccus intestinalis NBRC 104926, a genome-scale metabolic model of Piscicoccus intestinalis NBRC 104926: 20 reactions and 26 genes.
The model file names no subsystems; reactions are grouped by the subsystem or pathway that their identifiers have in BiGG, VMH, KEGG or MetaCyc, so a group may be only a fragment of its pathway.

1. Adenylosuccinate synthase, EC 6.3.4.4
   L-Aspartate + GTP + IMP → N6-(1,2-Dicarboxyethyl)-AMP + GDP + 2 H+ + Phosphate  (cytosol)
   Genes: WP_068425119.1

2. Adenylsuccinate lyase, EC 4.3.2.2
   N6-(1,2-Dicarboxyethyl)-AMP ⇌ AMP + Fumarate  (cytosol)
   Genes: WP_068433915.1

3. Adenylosuccinate lyase, EC 4.3.2.2
   (S)-2-[5-Amino-1-(5-phospho-D-ribosyl)imidazole-4-carboxamido]succinate ⇌ 5-Amino-1-(5-Phospho-D-ribosyl)imidazole-4-carboxamide + Fumarate  (cytosol)
   Genes: WP_068433915.1

4. Phosphoribosylaminoimidazolecarboxamide formyltransferase, EC 2.1.2.3
   10-Formyltetrahydrofolate + 5-Amino-1-(5-Phospho-D-ribosyl)imidazole-4-carboxamide ⇌ 5-Formamido-1-(5-phospho-D-ribosyl)imidazole-4-carboxamide + 5,6,7,8-Tetrahydrofolate  (cytosol)
   Genes: WP_084343565.1

5. IMP cyclohydrolase, EC 3.5.4.10
   H2O + IMP ⇌ 5-Formamido-1-(5-phospho-D-ribosyl)imidazole-4-carboxamide  (cytosol)
   Genes: WP_084343565.1

6. Phosphoribosylglycinamide formyltransferase, EC 2.1.2.2
   10-Formyltetrahydrofolate + N1-(5-Phospho-D-ribosyl)glycinamide ⇌ N2-Formyl-N1-(5-phospho-D-ribosyl)glycinamide + H+ + 5,6,7,8-Tetrahydrofolate  (cytosol)
   Genes: WP_084343566.1

7. Phosphoribosylformylglycinamidine synthase, EC 6.3.5.3
   ATP + N2-Formyl-N1-(5-phospho-D-ribosyl)glycinamide + L-Glutamine + H2O → ADP + 2-(Formamido)-N1-(5-phospho-D-ribosyl)acetamidine + L-Glutamate + H+ + Phosphate  (cytosol)
   Genes: WP_068427058.1

8. Phosphoribosylaminoimidazole synthase, EC 6.3.3.1
   ATP + 2-(Formamido)-N1-(5-phospho-D-ribosyl)acetamidine → ADP + 5-amino-1-(5-phospho-D-ribosyl)imidazole + 2 H+ + Phosphate  (cytosol)
   Genes: WP_068425160.1

9. Aspartate carbamoyltransferase, EC 2.1.3.2
   L-Aspartate + Carbamoyl phosphate → N-Carbamoyl-L-aspartate + H+ + Phosphate  (cytosol)
   Genes: WP_068430444.1

10. Dihydroorotase, EC 3.5.2.3
   (S)-Dihydroorotate + H2O ⇌ N-Carbamoyl-L-aspartate + H+  (cytosol)
   Genes: WP_068430484.1

11. CTP synthase (glutamine), EC 6.3.4.2
   ATP + L-Glutamine + H2O + UTP → ADP + CTP + L-Glutamate + 2 H+ + Phosphate  (cytosol)
   Genes: WP_068433124.1

12. Dihydroorotic acid (menaquinone-8)
   (S)-Dihydroorotate + Menaquinone 8 → Menaquinol 8 + Orotate  (cytosol)
   Genes: WP_068430438.1 and WP_084343784.1

13. Orotate phosphoribosyltransferase, EC 2.4.2.10
   Orotidine 5'-phosphate + Diphosphate ⇌ Orotate + 5-Phospho-alpha-D-ribose 1-diphosphate  (cytosol)
   Genes: WP_084343076.1 or WP_084343517.1

14. Glutamine phosphoribosyldiphosphate amidotransferase, EC 2.4.2.14
   L-Glutamine + H2O + 5-Phospho-alpha-D-ribose 1-diphosphate → L-Glutamate + Diphosphate + 5-Phospho-beta-D-ribosylamine  (cytosol)
   Genes: WP_068425157.1 or WP_068430170.1

15. Phosphoribosylglycinamide synthase, EC 6.3.4.13
   ATP + Glycine + 5-Phospho-beta-D-ribosylamine ⇌ ADP + N1-(5-Phospho-D-ribosyl)glycinamide + H+ + Phosphate  (cytosol)
   Genes: WP_068425128.1

16. IMP dehydrogenase, EC 1.1.1.205
   H2O + IMP + NAD+ → H+ + NADH + Xanthosine 5'-phosphate  (cytosol)
   Genes: WP_068427657.1 or WP_068432185.1 or WP_068433376.1 or (WP_068428236.1 and WP_068433376.1 and WP_084343694.1)

17. GMP synthase, EC 6.3.5.2
   ATP + Ammonium + Xanthosine 5'-phosphate → AMP + GMP + 2 H+ + Diphosphate  (cytosol)
   Genes: WP_068427155.1 or WP_068428033.1

18. GMP synthase, EC 6.3.5.2
   ATP + L-Glutamine + H2O + Xanthosine 5'-phosphate → AMP + L-Glutamate + GMP + 2 H+ + Diphosphate  (cytosol)
   Genes: WP_068427155.1 or WP_068428033.1 or WP_068433372.1

19. Orotidine-5'-phosphate decarboxylase, EC 4.1.1.23
   H+ + Orotidine 5'-phosphate → CO2 + UMP  (cytosol)
   Genes: WP_068433585.1

20. Phosphoribosylaminoimidazolesuccinocarboxamide synthase, EC 6.3.2.6
   5-amino-1-(5-phospho-D-ribosyl)imidazole-4-carboxylate + L-Aspartate + ATP → (S)-2-[5-Amino-1-(5-phospho-D-ribosyl)imidazole-4-carboxamido]succinate + ADP + H+ + Phosphate  (cytosol)
   Genes: WP_068425131.1

Genes: WP_068433915.1, WP_068425119.1, WP_084343565.1, WP_068430444.1, WP_068433124.1, WP_068430438.1, WP_084343784.1, WP_068430484.1, WP_084343566.1, WP_068425157.1, WP_068430170.1, WP_068427155.1, WP_068428033.1, WP_068433372.1, WP_068427657.1, WP_068432185.1, WP_068433376.1, WP_068428236.1, WP_084343694.1, WP_068433585.1, WP_084343076.1, WP_084343517.1, WP_068425128.1, WP_068425160.1, WP_068425131.1, WP_068427058.1

Subsystem: Purine and Pyrimidine Biosynthesis